Methionine salvage pathway

Organism: Erythranthe guttata
Source: Plant Reactome R-MGU-1119624; GO: L-methionine salvage (GO:0071267)

Inferred computationally, by protein orthology, from the curated rice pathway; names of forms and residue numbers follow that pathway's proteins.

Parent pathway: Amino acid metabolism

Steps in order:

(1) Methionine adenosyltransferase
Equation: L-Met + ATP + H2O -> AdoMet + Pi + PPi
Takes place in: cytosol
Enzyme or catalyst: Homologues of S-adenosylmethionine synthetase (LOC_OS05G04510.1), methionine adenosyltransferase activity (EC 2.5.1.6)
Where:
  L-Met = L-methionine zwitterion
  AdoMet = S-adenosyl-L-methionine zwitterion
  Homologues of S-adenosylmethionine synthetase (LOC_OS05G04510.1) = any of Migut.B00863.1, Migut.N02568.1
Follows, from another pathway: 5-methyltetrahydropteroyltriglutamate--homocysteine S-methyltransferase (in S-adenosyl-L-methionine cycle)
Next: step 2

(2) 1-aminocyclopropane-1-carboxylate synthase
Equation: AdoMet -> 5'-methylthioadenosine + 1-aminocyclopropane-1-carboxylate
Takes place in: cytosol
Enzyme or catalyst: aminocyclopropane carboxylate synthetase, 1-aminocyclopropane-1-carboxylate synthase activity (EC 4.4.1.14)
Where:
  5'-methylthioadenosine = 5'-S-methyl-5'-thioadenosine
  1-aminocyclopropane-1-carboxylate = 1-aminocyclopropanecarboxylic acid
  aminocyclopropane carboxylate synthetase = any of Homologues of aminocyclopropane carboxylate synthase (LOC_OS04G48850.1), Homologues of aminocyclopropane carboxylase synthase (LOC_OS05G10780.1), Homologues of aminocyclopropane carboxylase synthase (LOC_OS03G51740.1)
  Homologues of aminocyclopropane carboxylate synthase (LOC_OS04G48850.1) = any of Migut.A00722.1, Migut.B01795.1, Migut.A00723.1
  Homologues of aminocyclopropane carboxylase synthase (LOC_OS05G10780.1) = any of Migut.K00579.1, Migut.J00443.1
  Homologues of aminocyclopropane carboxylase synthase (LOC_OS03G51740.1) = any of Migut.H00318.1, Migut.N02804.1, Migut.L00433.1
Next: step 3
Leads on, in another pathway, to: 1-aminocyclopropane-1-carboxylate oxidase (in Ethylene biosynthesis from methionine)

(3) Methylthioadenosine nucleosidase
Equation: 5'-methylthioadenosine + H2O -> 5-methylthioribose + Ade
Takes place in: cytosol
Enzyme or catalyst: Migut.I00211.1, methylthioadenosine nucleosidase activity (EC 3.2.2.16)
Where:
  5-methylthioribose = S-methyl-5-thio-D-ribose
  Ade = adenine
Next: step 4

(4) 5-methylthioribose kinase
Equation: ATP + 5-methylthioribose -> ADP + 5-methylthioribose-1-phosphate
Takes place in: cytosol
Enzyme or catalyst: Migut.N01162.1, S-methyl-5-thioribose kinase activity (EC 2.7.1.100)
Where:
  5-methylthioribose-1-phosphate = S-methyl-5-thio-alpha-D-ribose 1-phosphate
Next: step 5

(5) 5-methylthioribose-1-phosphate isomerase
Equation: 5-methylthioribose-1-phosphate -> 5-methylthioribulose-1-phosphate
Takes place in: cytosol
Enzyme or catalyst: Migut.L01574.1, S-methyl-5-thioribose-1-phosphate isomerase activity (EC 5.3.1.23)
Where:
  5-methylthioribulose-1-phosphate = S-methyl-5-thio-D-ribulose 1-phosphate

Participating genes (13): Migut.A00722.1, Migut.A00723.1, Migut.B00863.1, Migut.B01795.1, Migut.H00318.1, Migut.I00211.1, Migut.J00443.1, Migut.K00579.1, Migut.L00433.1, Migut.L01574.1, Migut.N01162.1, Migut.N02568.1, Migut.N02804.1